# Hippo signaling pathway - fly - Sarcophilus harrisii (Tasmanian devil)
KEGG pathway shr04391
Organism: Sarcophilus harrisii (Tasmanian devil) (Eukaryotes > Animals > Mammals > other Metatheria)
Projected from a reference pathway through KEGG orthologs, so not all of it need apply to this organism.
Class: Environmental Information Processing > Signal transduction

Hippo signaling is an evolutionarily conserved signaling pathway that controls organ size during development from flies to humans. The core of the drosophila pathway is a kinase cascade consisting of four proteins including Hippo, Salvador, Warts and Mats. Upon activation by stimuli such as high cell density in cell culture, the Hippo pathway kinase cascade phosphorylates and inhibits the transcriptional co-activator Yorkie, thereby promoting cell apoptosis and restricting organ size overgrowth. When the Hippo pathway is inactivated, Yorkie translocates into the nucleus to bind to transcriptional factors to promote cell growth and proliferation.

## Interactions and regulation (reference wiring, genes placed by orthology)
  Key: -> activation, -| inhibition, => induced expression, =| repressed expression, --- binding, -+- dissociation, ..> indirect effect, -/- lost interaction, ... state change.
  DCHS1/DCHS2 --- FAT4
  CSNK1E -> FAT4 (phosphorylation)
  LIX1L -> FAT4
  LLGL1/LLGL2 -| PRKCI
  PRKCI -> RASSF4/RASSF2 (indirect effect)
  RASSF4/RASSF2 -| STK3
  STK3 -> LATS2/LATS1; MOB1A/MOB1B (phosphorylation)
  LATS2/LATS1 -| YAP1 (phosphorylation)
  ACTB group (ACTB, ACTG1, 100916712 [ACTB_G1], 100923807 [ACTB_G1]) -| LATS2/LATS1 (indirect effect)
  RERE --- FAT4
  TP63 -> STK3
  MAPK9/MAPK10/MAPK8 -| LATS2/LATS1 (indirect effect)
  NF2/100917518 [NF2] --- WWC1
  NF2/100917518 [NF2] -> SAV1
  WWC1 -> SAV1
  the complex of YAP1 + TEAD4/TEAD3/TEAD1 => CCNE1/CCNE2; MYC; WWC1; CRB1/CRB2; WNT1
  CRB1/CRB2 --- CRB1/CRB2
  WTIP/AJUBA -| SAV1; LATS2/LATS1
  LLGL1/LLGL2 -| YAP1 (indirect effect)
  the complex of TSHZ2/TSHZ3/TSHZ1 + YAP1 => MYC

## Genes
  WNT1 (100928059): proto-oncogene Wnt-1 [K03209]
  PPP2R1B (100922551): serine/threonine-protein phosphatase 2A 65 kDa regulatory subunit A beta isoform isoform X1 [K03456]
  PPP2R1A (100927161): serine/threonine-protein phosphatase 2A 65 kDa regulatory subunit A alpha isoform [K03456]
  PARD3 (100914747): partitioning defective 3 homolog isoform X1 [K04237]
  PPP2R2C (100922930): protein phosphatase 2, regulatory subunit B, gamma isoform X1 [K04354]
  PPP2R2A (100931978): serine/threonine-protein phosphatase 2A 55 kDa regulatory subunit B alpha isoform isoform X1 [K04354]
  PPP2R2B (100933266): serine/threonine-protein phosphatase 2A 55 kDa regulatory subunit B beta isoform isoform X3 [K04354]
  PPP2R2D (100935274): serine/threonine-protein phosphatase 2A 55 kDa regulatory subunit B delta isoform isoform X1 [K04354]
  MYC (100921308): myc proto-oncogene protein [K04377]
  PPP2CB (100921980): serine/threonine-protein phosphatase 2A catalytic subunit beta isoform [K04382; EC 3.1.3.16]
  PPP2CA (100927043): serine/threonine-protein phosphatase 2A catalytic subunit alpha isoform [K04382; EC 3.1.3.16]
  100932648: serine/threonine-protein phosphatase 2A catalytic subunit beta isoform-like [K04382; EC 3.1.3.16]
  STK3 (100933711): serine/threonine-protein kinase 3 isoform X1 [K04412]
  MAPK9 (100924267): mitogen-activated protein kinase 9 isoform X1 [K04440; EC 2.7.11.24]
  MAPK10 (100928480): mitogen-activated protein kinase 10 isoform X1 [K04440; EC 2.7.11.24]
  MAPK8 (100930815): mitogen-activated protein kinase 8 isoform X1 [K04440; EC 2.7.11.24]
  SMAD1 (100921630): mothers against decapentaplegic homolog 1 [K04676]
  RERE (105748994): arginine-glutamic acid dipeptide repeats protein isoform X1 [K05628]
  100916712: LOW QUALITY PROTEIN: actin, cytoplasmic 2 [K05692]
  ACTB (100919051): actin, cytoplasmic 1 [K05692]
  100923807: actin, cytoplasmic type 5 [K05692]
  ACTG1 (100928302): actin, cytoplasmic 2 [K05692]
  PRKCI (100925605): protein kinase C iota type [K06069; EC 2.7.11.13]
  PALS1 (100920505): MAGUK p55 subfamily member 5 [K06091]
  PARD6A (100913302): partitioning defective 6 homolog alpha isoform X1 [K06093]
  PARD6B (100917902): partitioning defective 6 homolog beta [K06093]
  PARD6G (100927657): partitioning defective 6 homolog gamma isoform X1 [K06093]
  116423715: LOW QUALITY PROTEIN: partitioning defective 6 homolog gamma-like [K06093]
  LLGL1 (100921321): lethal(2) giant larvae protein homolog 1 isoform X1 [K06094]
  LLGL2 (100927347): LLGL scribble cell polarity complex component 2 isoform X1 [K06094]
  MPDZ (100933466): multiple PDZ domain protein isoform X14 [K06095]
  CCNE1 (100920942): G1/S-specific cyclin-E1 [K06626]
  CCNE2 (100924454): G1/S-specific cyclin-E2 isoform X1 [K06626]
  YWHAE (100922737): 14-3-3 protein epsilon isoform X1 [K06630]
  MOB1A (100917131): MOB kinase activator 1A [K06685]
  MOB1B (100931518): MOB kinase activator 1B isoform X2 [K06685]
  LATS2 (100919146): serine/threonine-protein kinase LATS2 [K08791; EC 2.7.11.1]
  LATS1 (100931242): serine/threonine-protein kinase LATS1 [K08791; EC 2.7.11.1]
  CSNK1E (100915794): casein kinase I isoform X1 [K08960; EC 2.7.11.1]
  TSHZ2 (100918942): teashirt homolog 2 [K09236]
  TSHZ3 (100920425): teashirt homolog 3 [K09236]
  TSHZ1 (100923749): teashirt homolog 1 [K09236]
  TEAD4 (100918817): transcriptional enhancer factor TEF-3 isoform X2 [K09448]
  TEAD3 (100923438): transcriptional enhancer factor TEF-5 [K09448]
  TEAD1 (100923718): transcriptional enhancer factor TEF-1 isoform X5 [K09448]
  RASSF4 (100920147): ras association domain-containing protein 4 isoform X1 [K09851]
  RASSF2 (100927126): ras association domain-containing protein 2 [K09851]
  TP63 (100934175): tumor protein 63 isoform X1 [K10149]
  DLG1 (100924037): disks large homolog 1 isoform X1 [K12076]
  SCRIB (100919917): protein scribble homolog isoform X1 [K16175]
  YWHAZ (100913480): 14-3-3 protein zeta/delta [K16197]
  YWHAQ (100926531): 14-3-3 protein theta [K16197]
  YWHAB (100929371): 14-3-3 protein beta/alpha [K16197]
  DCHS1 (100918722): protocadherin-16 [K16507]
  DCHS2 (100932466): protocadherin-23 [K16507]
  FAT4 (100932038): protocadherin Fat 4 isoform X1 [K16669]
  LIX1L (100926235): LIX1-like protein [K16673]
  ZDHHC14 (100918555): probable palmitoyltransferase ZDHHC14 isoform X4 [K16675; EC 2.3.1.225]
  ZDHHC18 (100923682): palmitoyltransferase ZDHHC18 isoform X1 [K16675; EC 2.3.1.225]
  LPP (100928195): lipoma-prefererred partner [K16676]
  CRB1 (100914305): protein crumbs homolog 1 [K16681]
  CRB2 (100919112): protein crumbs homolog 2 [K16681]
  WTIP (100934392): Wilms tumor protein 1-interacting protein [K16682]
  AJUBA (116421812): LIM domain-containing protein ajuba [K16682]
  NF2 (100915840): merlin isoform X1 [K16684]
  100917518: merlin-like isoform X1 [K16684]
  WWC1 (100918162): protein KIBRA [K16685]
  SAV1 (100913559): protein salvador homolog 1 isoform X1 [K16686]
  YAP1 (100932865): transcriptional coactivator YAP1 isoform X4 [K16687]
  DLG5 (100923022): disks large homolog 5 isoform X1 [K24050]
